MapMan bin: Cell wall organisation > cutin and suberin > export > suberin/cutin lipid exporter (DSO)
Species: Sequoiadendron giganteum
Database: MapMan bin assignment (PLAZA 5.0)
Identifier: 21.9.4.1
Parent bin: Cell wall organisation > cutin and suberin > export

Genes assigned to this bin (4):
SEGI_00988, SEGI_17056, SEGI_29974, SEGI_32738
